Organism: Pseudoalteromonas ruthenica. Proteins placed by automatic annotation (unreviewed entries).

Member: 3-hydroxyisobutyrate dehydrogenase (EC 1.1.1.31). Genes: TW72_09400 (A0A0F4PXJ7)
  3-hydroxy-2-methylpropanoate + NAD(+) = 2-methyl-3-oxopropanoate + NADH + H(+) [RHEA:17681]

Pathway: L-valine degradation (amino-acid degradation) in Pseudoalteromonas ruthenica.
